Reactions with no subsystem in Rickettsia rhipicephali str 3 7 female6 CWPP
Subsystem of EMBL GEMs Rickettsia rhipicephali str 3 7 female6 CWPP, a genome-scale metabolic model of Rickettsia rhipicephali str 3 7 female6 CWPP. It holds 6 reactions and 4 genes.

- Glutaredoxin (oxidized) + 2 Reduced glutathione => Glutaredoxin (reduced) + Oxidized glutathione in the cytosol. Glutaredoxin reductase (EC 1.8.4.2), encoded by WP_014408296.1 or WP_014409020.1.
- Acetoacetyl-CoA + Acetyl-CoA + H2O => Coenzyme A + H+ + Hydroxymethylglutaryl CoA in the cytosol. Hydroxymethylglutaryl CoA synthase (ir) (EC 2.3.3.10), no gene assigned.
- CTP + 3-Deoxy-D-manno-2-octulosonate => CMP-3-deoxy-D-manno-octulosonate + Diphosphate in the cytosol. KDOCT (EC 2.7.7.38), encoded by WP_014408523.1.
- 2 S-Adenosyl-L-methionine + Coproporphyrinogen III + 2 Nicotinamide adenine dinucleotide phosphate - reduced + 2 Ferredoxin (oxidized form 4:2) => 2 CO2 + 2 5'-Deoxyadenosine + 2 H+ + 2 L-Methionine + 2 Nicotinamide adenine dinucleotide phosphate + Protoporphyrinogen IX + 2 Ferredoxin (reduced form 4:2) in the cytosol. Oxygen Independent coproporphyrinogen-III oxidase, encoded by WP_014408260.1.
- 8 H+ + Sulfite + 3 Ferredoxin (reduced form 4:2) => 3 H2O + Hydrogen sulfide + 3 Ferredoxin (oxidized form 4:2) in the cytosol. Sulfite reductase (ferredoxin dependent), no gene assigned.
- 0.000215957 10-Formyltetrahydrofolate + 0.497466 L-Alanine + 0.000215957 S-Adenosyl-L-methionine + 0.286451 L-Arginine + 0.233442 L-Asparagine + 0.233442 L-Aspartate + 52.4155 ATP + 0.00504062 Calcium + 0.00504062 Chloride + 0.000557809 Coenzyme A + 9.68419e-05 Co2+ + 0.129292 CTP + 0.000686609 Cu2+ + 0.0886878 L-Cysteine + 0.0253397 DATP + 0.0261638 DCTP + 0.0261638 DGTP + 0.0253397 DTTP + 0.000215957 Flavin adenine dinucleotide oxidized + 0.00650293 Fe2+ + 0.00756142 Fe3+ + 0.254849 L-Glutamine + 0.254849 L-Glutamate + 0.59329 Glycine + 0.208303 GTP + 47.0666 H2O + 0.0917461 L-Histidine + 0.281354 L-Isoleucine + 0.189029 Potassium + 0.436303 L-Leucine + 0.332324 L-Lysine + 0.148832 L-Methionine + 0.00840103 Magnesium + 0.000215957 5,10-Methylenetetrahydrofolate + 0.000669178 Mn2+ + 9.68419e-05 Menaquinol 8 + 0.00177318 Nicotinamide adenine dinucleotide + 0.000432883 Nicotinamide adenine dinucleotide phosphate + 0.179414 L-Phenylalanine + 0.214074 L-Proline + 0.000215957 Pyridoxal 5'-phosphate + 0.000215957 Riboflavin + 0.208977 L-Serine + 0.004201 Sulfate + 0.000215957 5,6,7,8-Tetrahydrofolate + 0.000215957 Thiamine diphosphate + 0.245675 L-Threonine + 0.0550478 L-Tryptophan + 0.133541 L-Tyrosine + 0.0968419 Undecaprenyl-diphospho-N-acetylmuramoyl-(N-acetylglucosamine)-L-ala-D-glu-meso-2,6-diaminopimeloyl-D-ala-D-ala + 0.139553 UTP + 0.409798 L-Valine + 0.000330231 Zinc => 52.2462 ADP + 52.2462 H+ + 52.242 Phosphate + 0.749462 Diphosphate in the cytosol. Biomass reaction, no gene assigned.